One subsystem of EMBL GEMs Nocardia uniformis NBRC 13702, a genome-scale metabolic model of Nocardia uniformis NBRC 13702: 3 reactions and 2 genes.
The model file names no subsystems; reactions are grouped by the subsystem or pathway that their identifiers have in BiGG, VMH, KEGG or MetaCyc, so a group may be only a fragment of its pathway.

reaction | equation | compartment | EC | gene rule | PMID
HPA permease | H+ [periplasm] + 3 Hydroxyphenylacetic acid [periplasm] -> H+ [cytosol] + 3 Hydroxyphenylacetic acid [cytosol] | several | - | WP_084521717.1 | -
HPA monooxygenase | H+ + NADH + O2 + 3 Hydroxyphenylacetic acid -> H2O + NAD+ + 3-4-Dihydroxyphenylacetate | cytosol | 1.14.14.9 | - | -
Phenylacetic acid transport via outer membrane porin | Phenylacetic acid [extracellular space] <-> Phenylacetic acid [periplasm] | several | - | WP_067525709.1 | -

Genes: WP_084521717.1, WP_067525709.1

Subsystem: Aromatic Acid Breakdown